Organism: Oryza sativa Kitaake
Source: MapMan bin assignment (PLAZA 5.0)

Systemic acquired resistance (33):
OsKitaake03g226500, OsKitaake11g226400, OsKitaake01g023500, OsKitaake11g223600, OsKitaake09g045900, OsKitaake04g143200, OsKitaake05g217100, OsKitaake01g371000, OsKitaake11g224600, OsKitaake03g396100, OsKitaake03g147800, OsKitaake07g279800, OsKitaake02g140700, OsKitaake03g157700, OsKitaake01g067700, OsKitaake01g147900, OsKitaake01g127500, OsKitaake12g174400, OsKitaake02g211100, OsKitaake12g169600, OsKitaake02g061100, OsKitaake10g171500, OsKitaake08g129400, OsKitaake11g226300, OsKitaake12g167800,
OsKitaake03g063800, OsKitaake03g359500, OsKitaake11g226700, OsKitaake12g174700, OsKitaake11g224200, OsKitaake09g152400, OsKitaake06g108300, OsKitaake12g174500

Defensin activities (16):
OsKitaake02g056800, OsKitaake02g318100, OsKitaake02g056760, OsKitaake01g459900, OsKitaake04g035000, OsKitaake02g056780, OsKitaake02g353100, OsKitaake02g086400, OsKitaake02g353300, OsKitaake03g025700, OsKitaake02g353400, OsKitaake02g056900, OsKitaake04g199800, OsKitaake04g034900, OsKitaake04g034800, OsKitaake02g256000

WRKY33-dependent plant immunity (8):
OsKitaake01g371200, OsKitaake01g385000, OsKitaake03g157800, OsKitaake05g123900, OsKitaake05g148700, OsKitaake05g196300, OsKitaake05g216900, OsKitaake07g279600

Polygalacturonase inhibitor (6):
OsKitaake05g003200 OsKitaake05g003300 OsKitaake05g003100 OsKitaake05g003500 OsKitaake09g147700 OsKitaake07g195500

MapMan bin: External stimuli response > pathogen > defense mechanisms
Identifier: 26.9.3
Parent bin: External stimuli response > pathogen
Child terms with annotated genes: External stimuli response > pathogen > defense mechanisms > systemic acquired resistance (SAR) (33); External stimuli response > pathogen > defense mechanisms > defensin activities (16); External stimuli response > pathogen > defense mechanisms > WRKY33-dependent plant immunity (8); External stimuli response > pathogen > defense mechanisms > pathogen polygalacturonase inhibitor (PGIP) (6)
